L-rhamnose degradation in Coraliomargarita sinensis

Class: Carbohydrate degradation. Proteins placed by automatic annotation (unreviewed entries).

Sub-pathway: glycerone phosphate from L-rhamnose
Step 1 of 3: L-rhamnose isomerase (EC 5.3.1.14). Genes: rhaA (DDZ13_09005, A0A317ZIP0)
  L-rhamnopyranose = L-rhamnulose [RHEA:23160]
